2508708.3 (emmamglass/ProbioticsAndWomensHealth): Drug metabolism - cytochrome P450
Organism: Lactobacillus mulieris
4 reactions and 2 genes.
The model file names no subsystems; reactions are grouped by the subsystem or pathway that their identifiers have in BiGG, VMH, KEGG or MetaCyc, so a group may be only a fragment of its pathway.
Gene identifiers with a prefix, such as spei:EHW89_08225, appear to be sequence matches in KEGG and can belong to other species.

reaction | equation | compartment | EC | gene rule | PMID
rxn11834_c: 2-phenyl-1,3-propanediol monocarbamate:NAD+ oxidoreductase | 2-Phenyl-1,3-propanediol monocarbamate + NAD <=> 3-Carbamoyl-2-phenylpropionaldehyde + NADH + H+ | cytosol | 1.1.1.1 | spei:EHW89_08225 | -
rxn11838_c: 4-hydroxy-5-phenyltetrahydro-1,3-oxazin-2-one:NAD+ oxidoreductase | 4-Hydroxy-5-phenyltetrahydro-1,3-oxazin-2-one + NAD => 5-Phenyl-1,3-oxazinane-2,4-dione + NADH + H+ | cytosol | 1.1.1.1 | spei:EHW89_08225 | -
rxn11809_c: alcophosphamide:NAD+ oxidoreductase | Aldophosphamide + NADH + H+ <=> Alcophosphamide + NAD | cytosol | 1.1.1.1 | spei:EHW89_08225 | -
rxn11808_c: 4-Glutathionyl Cyclophosphamide Hydrolase | GSH + Aldophosphamide <=> 4-Glutathionyl cyclophosphamide + H2O | cytosol | 2.5.1.18 | abs:AZOBR_p1130155 | -

Genes: spei:EHW89_08225, abs:AZOBR_p1130155